One subsystem of HOMOLOGY (hanpo-GEM), a genome-scale metabolic model of Ogataea polymorpha: 72 reactions and 6 genes.

- H2O + mannosylinositol phosphorylceramide A (C24) → ceramide-1 (C24) + mannose-1D-myo-inositol 1-phosphate in the endoplasmic reticulum. IPS phospholipase C (EC 3.1.4.-), encoded by Hanpo2_11046. Included by getModelFromHomology
- ceramide-1 (C24) + H+ + NADPH + oxygen → ceramide-2 (C24) + H2O + NADP(+) in the endoplasmic reticulum. ceramide-1 hydroxylase (24C) (EC 1.-.-.-), encoded by Hanpo2_16052. Included by getModelFromHomology
- ceramide-2 (C24) → lignoceric acid + phytosphingosine in the endoplasmic reticulum. dihydroceramidase (EC 3.5.1.-), encoded by Hanpo2_99603. Included by getModelFromHomology
- lignoceric acid + sphinganine ⇌ ceramide-1 (C24) in the endoplasmic reticulum. dihydroceramidase (EC 3.5.1.-), encoded by Hanpo2_99603. Included by getModelFromHomology
- lignoceric acid + phytosphingosine → ceramide-2 (C24) in the endoplasmic reticulum. phytoceramidase (EC 3.5.1.-), encoded by Hanpo2_16270. Included by getModelFromHomology
- ATP + phytosphingosine → ADP + H+ + phytosphingosine 1-phosphate in the endoplasmic reticulum. sphingolipid long chain base kinase (phytosphingosine) (EC 2.7.1.91), encoded by Hanpo2_90970 or Hanpo2_90970. Included by getModelFromHomology
- phytosphingosine 1-phosphate → 2-hydroxyhexadecanal + O-phosphoethanolamine in the endoplasmic reticulum. Phytosphingosine phosphate lyase (EC 4.1.2.27), encoded by Hanpo2_95083. Included by getModelFromHomology
- H2O + mannosylinositol phosphorylceramide A (C26) → ceramide-1 (C26) + mannose-1D-myo-inositol 1-phosphate in the endoplasmic reticulum. IPS phospholipase C (EC 3.1.4.-), encoded by Hanpo2_11046. Included by getModelFromHomology
- ceramide-1 (C26) + H+ + NADPH + oxygen → ceramide-2 (C26) + H2O + NADP(+) in the endoplasmic reticulum. ceramide-1 hydroxylase (26C) (EC 1.-.-.-), encoded by Hanpo2_16052. Included by getModelFromHomology
- ceramide-2 (C26) → cerotic acid + phytosphingosine in the endoplasmic reticulum. dihydroceramidase (EC 3.5.1.-), encoded by Hanpo2_99603. Included by getModelFromHomology
- cerotic acid + sphinganine ⇌ ceramide-1 (C26) in the endoplasmic reticulum. dihydroceramidase (EC 3.5.1.-), encoded by Hanpo2_99603. Included by getModelFromHomology
- H2O + mannosylinositol phosphorylceramide B' (C24) → ceramide-2' (C24) + mannose-1D-myo-inositol 1-phosphate in the endoplasmic reticulum. IPS phospholipase C (EC 3.1.4.-), encoded by Hanpo2_11046. Included by getModelFromHomology
- H2O + mannosylinositol phosphorylceramide B' (C26) → ceramide-2' (C26) + mannose-1D-myo-inositol 1-phosphate in the endoplasmic reticulum. IPS phospholipase C (EC 3.1.4.-), encoded by Hanpo2_11046. Included by getModelFromHomology
- H2O + mannosylinositol phosphorylceramide B (C24) → ceramide-2 (C24) + mannose-1D-myo-inositol 1-phosphate in the endoplasmic reticulum. IPS phospholipase C (EC 3.1.4.-), encoded by Hanpo2_11046. Included by getModelFromHomology
- H2O + mannosylinositol phosphorylceramide B (C26) → ceramide-2 (C26) + mannose-1D-myo-inositol 1-phosphate in the endoplasmic reticulum. IPS phospholipase C (EC 3.1.4.-), encoded by Hanpo2_11046. Included by getModelFromHomology
- H2O + mannosylinositol phosphorylceramide C (C24) → ceramide-3 (C24) + mannose-1D-myo-inositol 1-phosphate in the endoplasmic reticulum. IPS phospholipase C (EC 3.1.4.-), encoded by Hanpo2_11046. Included by getModelFromHomology
- H2O + mannosylinositol phosphorylceramide C (C26) → ceramide-3 (C26) + mannose-1D-myo-inositol 1-phosphate in the endoplasmic reticulum. IPS phospholipase C (EC 3.1.4.-), encoded by Hanpo2_11046. Included by getModelFromHomology
- H2O + mannosylinositol phosphorylceramide D (C24) → ceramide-4 (C24) + mannose-1D-myo-inositol 1-phosphate in the endoplasmic reticulum. IPS phospholipase C (EC 3.1.4.-), encoded by Hanpo2_11046. Included by getModelFromHomology
- H2O + mannosylinositol phosphorylceramide D (C26) → ceramide-4 (C26) + mannose-1D-myo-inositol 1-phosphate in the endoplasmic reticulum. IPS phospholipase C (EC 3.1.4.-), encoded by Hanpo2_11046. Included by getModelFromHomology
- H2O + inositol phosphomannosylinositol phosphoceramide A (C24) → ceramide-1 (C24) + mannose-(1D-myo-inositol 1-phosphate)2 in the endoplasmic reticulum. IPS phospholipase C (EC 3.1.4.-), encoded by Hanpo2_11046. Included by getModelFromHomology
- H2O + inositol phosphomannosylinositol phosphoceramide A (C26) → ceramide-1 (C26) + mannose-(1D-myo-inositol 1-phosphate)2 in the endoplasmic reticulum. IPS phospholipase C (EC 3.1.4.-), encoded by Hanpo2_11046. Included by getModelFromHomology
- H2O + inositol phosphomannosylinositol phosphoceramide B' (C24) → ceramide-2' (C24) + mannose-(1D-myo-inositol 1-phosphate)2 in the endoplasmic reticulum. IPS phospholipase C (EC 3.1.4.-), encoded by Hanpo2_11046. Included by getModelFromHomology
- H2O + inositol phosphomannosylinositol phosphoceramide B' (C26) → ceramide-2' (C26) + mannose-(1D-myo-inositol 1-phosphate)2 in the endoplasmic reticulum. IPS phospholipase C (EC 3.1.4.-), encoded by Hanpo2_11046. Included by getModelFromHomology
- H2O + inositol phosphomannosylinositol phosphoceramide B (C24) → ceramide-2 (C24) + mannose-(1D-myo-inositol 1-phosphate)2 in the endoplasmic reticulum. IPS phospholipase C (EC 3.1.4.-), encoded by Hanpo2_11046. Included by getModelFromHomology
- H2O + inositol phosphomannosylinositol phosphoceramide B (C26) → ceramide-2 (C26) + mannose-(1D-myo-inositol 1-phosphate)2 in the endoplasmic reticulum. IPS phospholipase C (EC 3.1.4.-), encoded by Hanpo2_11046. Included by getModelFromHomology
- H2O + inositol phosphomannosylinositol phosphoceramide C (C24) → ceramide-3 (C24) + mannose-(1D-myo-inositol 1-phosphate)2 in the endoplasmic reticulum. IPS phospholipase C (EC 3.1.4.-), encoded by Hanpo2_11046. Included by getModelFromHomology
- H2O + inositol phosphomannosylinositol phosphoceramide C (C26) → ceramide-3 (C26) + mannose-(1D-myo-inositol 1-phosphate)2 in the endoplasmic reticulum. IPS phospholipase C (EC 3.1.4.-), encoded by Hanpo2_11046. Included by getModelFromHomology
- H2O + inositol phosphomannosylinositol phosphoceramide D (C24) → ceramide-4 (C24) + mannose-(1D-myo-inositol 1-phosphate)2 in the endoplasmic reticulum. IPS phospholipase C (EC 3.1.4.-), encoded by Hanpo2_11046. Included by getModelFromHomology
- H2O + inositol phosphomannosylinositol phosphoceramide D (C26) → ceramide-4 (C26) + mannose-(1D-myo-inositol 1-phosphate)2 in the endoplasmic reticulum. IPS phospholipase C (EC 3.1.4.-), encoded by Hanpo2_11046. Included by getModelFromHomology
- H2O + inositol-P-ceramide A (C24) → 1D-myo-inositol 3-phosphate + ceramide-1 (C24) in the mitochondrion. IPS phospholipase C (EC 3.1.4.-), encoded by Hanpo2_11046. Included by getModelFromHomology
- H2O + inositol-P-ceramide A (C26) → 1D-myo-inositol 3-phosphate + ceramide-1 (C26) in the mitochondrion. IPS phospholipase C (EC 3.1.4.-), encoded by Hanpo2_11046. Included by getModelFromHomology
- H2O + inositol-P-ceramide B' (C24) → 1D-myo-inositol 3-phosphate + ceramide-2' (C24) in the mitochondrion. IPS phospholipase C (EC 3.1.4.-), encoded by Hanpo2_11046. Included by getModelFromHomology
- H2O + inositol-P-ceramide B' (C26) → 1D-myo-inositol 3-phosphate + ceramide-2' (C26) in the mitochondrion. IPS phospholipase C (EC 3.1.4.-), encoded by Hanpo2_11046. Included by getModelFromHomology
- H2O + inositol-P-ceramide B (C24) → 1D-myo-inositol 3-phosphate + ceramide-2 (C24) in the mitochondrion. IPS phospholipase C (EC 3.1.4.-), encoded by Hanpo2_11046. Included by getModelFromHomology
- H2O + inositol-P-ceramide B (C26) → 1D-myo-inositol 3-phosphate + ceramide-2 (C26) in the mitochondrion. IPS phospholipase C (EC 3.1.4.-), encoded by Hanpo2_11046. Included by getModelFromHomology
- H2O + inositol-P-ceramide C (C24) → 1D-myo-inositol 3-phosphate + ceramide-3 (C24) in the mitochondrion. IPS phospholipase C (EC 3.1.4.-), encoded by Hanpo2_11046. Included by getModelFromHomology
- H2O + inositol-P-ceramide C (C26) → 1D-myo-inositol 3-phosphate + ceramide-3 (C26) in the mitochondrion. IPS phospholipase C (EC 3.1.4.-), encoded by Hanpo2_11046. Included by getModelFromHomology
- H2O + inositol-P-ceramide D (C24) → 1D-myo-inositol 3-phosphate + ceramide-4 (C24) in the mitochondrion. IPS phospholipase C (EC 3.1.4.-), encoded by Hanpo2_11046. Included by getModelFromHomology
- H2O + inositol-P-ceramide D (C26) → 1D-myo-inositol 3-phosphate + ceramide-4 (C26) in the mitochondrion. IPS phospholipase C (EC 3.1.4.-), encoded by Hanpo2_11046. Included by getModelFromHomology
- H2O + mannosylinositol phosphorylceramide A (C24) → ceramide-1 (C24) + mannose-1D-myo-inositol 1-phosphate in the mitochondrion. IPS phospholipase C (EC 3.1.4.-), encoded by Hanpo2_11046. Included by getModelFromHomology
- H2O + mannosylinositol phosphorylceramide A (C26) → ceramide-1 (C26) + mannose-1D-myo-inositol 1-phosphate in the mitochondrion. IPS phospholipase C (EC 3.1.4.-), encoded by Hanpo2_11046. Included by getModelFromHomology
- H2O + mannosylinositol phosphorylceramide B' (C24) → ceramide-2' (C24) + mannose-1D-myo-inositol 1-phosphate in the mitochondrion. IPS phospholipase C (EC 3.1.4.-), encoded by Hanpo2_11046. Included by getModelFromHomology
- H2O + mannosylinositol phosphorylceramide B' (C26) → ceramide-2' (C26) + mannose-1D-myo-inositol 1-phosphate in the mitochondrion. IPS phospholipase C (EC 3.1.4.-), encoded by Hanpo2_11046. Included by getModelFromHomology
- H2O + mannosylinositol phosphorylceramide B (C24) → ceramide-2 (C24) + mannose-1D-myo-inositol 1-phosphate in the mitochondrion. IPS phospholipase C (EC 3.1.4.-), encoded by Hanpo2_11046. Included by getModelFromHomology
- H2O + mannosylinositol phosphorylceramide B (C26) → ceramide-2 (C26) + mannose-1D-myo-inositol 1-phosphate in the mitochondrion. IPS phospholipase C (EC 3.1.4.-), encoded by Hanpo2_11046. Included by getModelFromHomology
- H2O + mannosylinositol phosphorylceramide C (C24) → ceramide-3 (C24) + mannose-1D-myo-inositol 1-phosphate in the mitochondrion. IPS phospholipase C (EC 3.1.4.-), encoded by Hanpo2_11046. Included by getModelFromHomology
- H2O + mannosylinositol phosphorylceramide C (C26) → ceramide-3 (C26) + mannose-1D-myo-inositol 1-phosphate in the mitochondrion. IPS phospholipase C (EC 3.1.4.-), encoded by Hanpo2_11046. Included by getModelFromHomology
- H2O + mannosylinositol phosphorylceramide D (C24) → ceramide-4 (C24) + mannose-1D-myo-inositol 1-phosphate in the mitochondrion. IPS phospholipase C (EC 3.1.4.-), encoded by Hanpo2_11046. Included by getModelFromHomology
- H2O + mannosylinositol phosphorylceramide D (C26) → ceramide-4 (C26) + mannose-1D-myo-inositol 1-phosphate in the mitochondrion. IPS phospholipase C (EC 3.1.4.-), encoded by Hanpo2_11046. Included by getModelFromHomology
- H2O + inositol phosphomannosylinositol phosphoceramide A (C24) → ceramide-1 (C24) + mannose-(1D-myo-inositol 1-phosphate)2 in the mitochondrion. IPS phospholipase C (EC 3.1.4.-), encoded by Hanpo2_11046. Included by getModelFromHomology
- H2O + inositol phosphomannosylinositol phosphoceramide A (C26) → ceramide-1 (C26) + mannose-(1D-myo-inositol 1-phosphate)2 in the mitochondrion. IPS phospholipase C (EC 3.1.4.-), encoded by Hanpo2_11046. Included by getModelFromHomology
- H2O + inositol phosphomannosylinositol phosphoceramide B' (C24) → ceramide-2' (C24) + mannose-(1D-myo-inositol 1-phosphate)2 in the mitochondrion. IPS phospholipase C (EC 3.1.4.-), encoded by Hanpo2_11046. Included by getModelFromHomology
- H2O + inositol phosphomannosylinositol phosphoceramide B' (C26) → ceramide-2' (C26) + mannose-(1D-myo-inositol 1-phosphate)2 in the mitochondrion. IPS phospholipase C (EC 3.1.4.-), encoded by Hanpo2_11046. Included by getModelFromHomology
- H2O + inositol phosphomannosylinositol phosphoceramide B (C24) → ceramide-2 (C24) + mannose-(1D-myo-inositol 1-phosphate)2 in the mitochondrion. IPS phospholipase C (EC 3.1.4.-), encoded by Hanpo2_11046. Included by getModelFromHomology
- H2O + inositol phosphomannosylinositol phosphoceramide B (C26) → ceramide-2 (C26) + mannose-(1D-myo-inositol 1-phosphate)2 in the mitochondrion. IPS phospholipase C (EC 3.1.4.-), encoded by Hanpo2_11046. Included by getModelFromHomology
- H2O + inositol phosphomannosylinositol phosphoceramide C (C24) → ceramide-3 (C24) + mannose-(1D-myo-inositol 1-phosphate)2 in the mitochondrion. IPS phospholipase C (EC 3.1.4.-), encoded by Hanpo2_11046. Included by getModelFromHomology
- H2O + inositol phosphomannosylinositol phosphoceramide C (C26) → ceramide-3 (C26) + mannose-(1D-myo-inositol 1-phosphate)2 in the mitochondrion. IPS phospholipase C (EC 3.1.4.-), encoded by Hanpo2_11046. Included by getModelFromHomology
- H2O + inositol phosphomannosylinositol phosphoceramide D (C24) → ceramide-4 (C24) + mannose-(1D-myo-inositol 1-phosphate)2 in the mitochondrion. IPS phospholipase C (EC 3.1.4.-), encoded by Hanpo2_11046. Included by getModelFromHomology
- H2O + inositol phosphomannosylinositol phosphoceramide D (C26) → ceramide-4 (C26) + mannose-(1D-myo-inositol 1-phosphate)2 in the mitochondrion. IPS phospholipase C (EC 3.1.4.-), encoded by Hanpo2_11046. Included by getModelFromHomology
- H2O + inositol-P-ceramide A (C24) → 1D-myo-inositol 1-phosphate + ceramide-1 (C24) in the endoplasmic reticulum. IPS phospholipase C (EC 3.1.4.-), encoded by Hanpo2_11046. Included by getModelFromHomology
- H2O + inositol-P-ceramide A (C26) → 1D-myo-inositol 1-phosphate + ceramide-1 (C26) in the endoplasmic reticulum. IPS phospholipase C (EC 3.1.4.-), encoded by Hanpo2_11046. Included by getModelFromHomology
- H2O + inositol-P-ceramide B' (C24) → 1D-myo-inositol 1-phosphate + ceramide-2' (C24) in the endoplasmic reticulum. IPS phospholipase C (EC 3.1.4.-), encoded by Hanpo2_11046. Included by getModelFromHomology
- H2O + inositol-P-ceramide B' (C26) → 1D-myo-inositol 1-phosphate + ceramide-2' (C26) in the endoplasmic reticulum. IPS phospholipase C (EC 3.1.4.-), encoded by Hanpo2_11046. Included by getModelFromHomology
- H2O + inositol-P-ceramide B (C24) → 1D-myo-inositol 1-phosphate + ceramide-2 (C24) in the endoplasmic reticulum. IPS phospholipase C (EC 3.1.4.-), encoded by Hanpo2_11046. Included by getModelFromHomology
- H2O + inositol-P-ceramide B (C26) → 1D-myo-inositol 1-phosphate + ceramide-2 (C26) in the endoplasmic reticulum. IPS phospholipase C (EC 3.1.4.-), encoded by Hanpo2_11046. Included by getModelFromHomology
- H2O + inositol-P-ceramide C (C24) → 1D-myo-inositol 1-phosphate + ceramide-3 (C24) in the endoplasmic reticulum. IPS phospholipase C (EC 3.1.4.-), encoded by Hanpo2_11046. Included by getModelFromHomology
- H2O + inositol-P-ceramide C (C26) → 1D-myo-inositol 1-phosphate + ceramide-3 (C26) in the endoplasmic reticulum. IPS phospholipase C (EC 3.1.4.-), encoded by Hanpo2_11046. Included by getModelFromHomology
- H2O + inositol-P-ceramide D (C24) → 1D-myo-inositol 1-phosphate + ceramide-4 (C24) in the endoplasmic reticulum. IPS phospholipase C (EC 3.1.4.-), encoded by Hanpo2_11046. Included by getModelFromHomology
- H2O + inositol-P-ceramide D (C26) → 1D-myo-inositol 1-phosphate + ceramide-4 (C26) in the endoplasmic reticulum. IPS phospholipase C (EC 3.1.4.-), encoded by Hanpo2_11046. Included by getModelFromHomology
- H+ + NADPH + oxygen + sphinganine → H2O + NADP(+) + phytosphingosine in the endoplasmic reticulum. phytosphingosine synthesis (EC 1.-.-.-), encoded by Hanpo2_16052. Included by getModelFromHomology
- ATP + sphinganine → ADP + H+ + sphinganine 1-phosphate in the endoplasmic reticulum. sphingolipid long chain base kinase (sphinganine) (EC 2.7.1.91), encoded by Hanpo2_90970 or Hanpo2_90970. Included by getModelFromHomology
- sphinganine 1-phosphate → hexadecanal + O-phosphoethanolamine in the endoplasmic reticulum. sphinganine phosphate lyase (EC 4.1.2.27), encoded by Hanpo2_95083. Included by getModelFromHomology

Subsystem: Sphingolipid metabolism